NAD(+) biosynthesis in Nocardiopsis sinuspersici

Class: Cofactor biosynthesis. Proteins placed by automatic annotation (unreviewed entries).

Sub-pathway: iminoaspartate from L-aspartate (oxidase route)
Step 1 of 1: L-aspartate oxidase (EC 1.4.3.16); nicotinate-nucleotide diphosphorylase (carboxylating) (EC 2.4.2.19). Genes: NOSIN_24535 (A0A1V3C7D1)
  L-aspartate + O2 = iminosuccinate + H2O2 [RHEA:25876]
  nicotinate beta-D-ribonucleotide + CO2 + diphosphate = quinolinate + 5-phospho-alpha-D-ribose 1-diphosphate + 2 H(+) [RHEA:12733]

Sub-pathway: nicotinate D-ribonucleotide from nicotinate
Step 1 of 1: nicotinate phosphoribosyltransferase (EC 6.3.4.21). Genes: NOSIN_01915 (A0A1V3BW43)
  5-phospho-alpha-D-ribose 1-diphosphate + nicotinate + ATP + H2O = nicotinate beta-D-ribonucleotide + ADP + phosphate + diphosphate [RHEA:36163]

Sub-pathway: deamido-NAD(+) from nicotinate D-ribonucleotide
Step 1 of 1: nicotinate-nucleotide adenylyltransferase (EC 2.7.7.18). Genes: nadD (NOSIN_15305, A0A1V3C2H2)
  nicotinate beta-D-ribonucleotide + ATP + H(+) = deamido-NAD(+) + diphosphate [RHEA:22860]

Sub-pathway: NAD(+) from deamido-NAD(+) (ammonia route)
Step 1 of 1: NAD(+) synthase (EC 6.3.1.5). Genes: nadE (NOSIN_23055, A0A1V3C783)
  deamido-NAD(+) + NH4(+) + ATP = AMP + diphosphate + NAD(+) + H(+) [RHEA:21188]

Sub-pathway: quinolinate from L-kynurenine
Step 2 of 3: kynureninase (EC 3.7.1.3). Genes: kynU (NOSIN_03930, A0A1V3BX17)
  L-kynurenine + H2O = anthranilate + L-alanine + H(+) [RHEA:16813]
  3-hydroxy-L-kynurenine + H2O = 3-hydroxyanthranilate + L-alanine + H(+) [RHEA:25143]

Not placed at a step:
Other members. Genes: NOSIN_02005 (A0A1V3BVV6)
